Path2Models BMID000000142267: Reactions with no subsystem
Organism: Modestobacter marinus
18 reactions and 56 genes.

1. succinate:acceptor oxidoreductase, EC 1.3.99.1
   AH2 + fumarate(2-) <=> succinate(2-) + an oxidized electron acceptor  (intracellular)
   Genes: MODMU_1104 or MODMU_1105 or MODMU_1106 or MODMU_2423 or MODMU_2424

2. O3-acetyl-L-serine:thiosulfate 2-amino-2-carboxyethyltransferase (reducing, L-cysteine-forming), EC 2.5.1.47, 2.5.1.49, 4.2.99.8
   H(+) + thioredoxin + trioxidosulfanidosulfate(1-) + O-acetyl-L-serine zwitterion <=> thioredoxin disulfide + acetate + L-cysteine zwitterion + HSO(3)(-)  (intracellular)
   Genes: MODMU_1392 or MODMU_4503 or MODMU_0381 or MODMU_5327

3. citrate oxaloacetate-lyase (forming acetate from the pro-S carboxymethyl group of citrate), EC 4.1.3.6
   citrate <=> acetate + oxaloacetate  (intracellular)
   Genes: MODMU_1196 or MODMU_2106 or MODMU_0879 or MODMU_1051 or MODMU_3385

4. methanol:hydrogen-peroxide oxidoreductase, EC 1.11.1.21, 1.11.1.6, 1.11.1.7
   2 H2O + formaldehyde <=> methanol + hydrogen peroxide  (intracellular)
   Genes: MODMU_1110 or MODMU_2078

5. Cystathionine L-homocysteine-lyase (deaminating), EC 4.4.1.8
   H2O + cystathionine <=> homocysteine zwitterion + NH4(+) + pyruvate  (intracellular)
   Genes: MODMU_0219

6. 2-Acetolactate pyruvate-lyase (carboxylating), EC 2.2.1.6
   pyruvate + 2-Hydroxyethyl-ThPP <=> H(+) + 2-acetyllactate + Thiamine diphosphate  (intracellular)
   Genes: MODMU_1205 or MODMU_4479 or MODMU_4480

7. pyruvate:NAD+ 2-oxidoreductase (CoA-acetylating), EC 1.2.1.-, 1.2.1.51, 1.2.4.1, 1.8.1.4, 2.3.1.12
   CoA + pyruvate + NAD(+) <=> NADH(2-) + CO(2) + acetyl-CoA(4-)  (intracellular)
   Genes: MODMU_1468 or MODMU_1659 or MODMU_1853 or MODMU_3549 or MODMU_4773 or MODMU_5238 or MODMU_5239 or MODMU_5240

8. Acetyl-CoA:carbon-dioxide ligase (ADP-forming), EC 6.4.1.2
   acetyl-CoA(4-) + Carboxybiotin-carboxyl-carrier protein <=> malonyl-CoA(5-) + Holo-[carboxylase]  (intracellular)
   Genes: MODMU_0143 or MODMU_0144 or MODMU_0145 or MODMU_0930 or MODMU_1451 or MODMU_4770

9. biotin-carboxyl-carrier-protein:carbon-dioxide ligase (ADP-forming), EC 6.3.4.14
   ATP + bicarbonate + Holo-[carboxylase] <=> Carboxybiotin-carboxyl-carrier protein + ADP + phosphate  (intracellular)
   Genes: MODMU_0143 or MODMU_1451 or MODMU_4770 or MODMU_0144 or MODMU_0145 or MODMU_0930

10. Tetrahydrosarcinapterin + Acetyl-CoA <=> 5-Methyl-H4SPT + CoA + CO, EC 2.3.1.-
   5,6,7,8-tetrahydrosarcinapterin + acetyl-CoA(4-) <=> 5-methyltetrahydrosarcinapterin(4-) + CoA + carbon monoxide(1+)  (intracellular)
   Genes: MODMU_0165 or MODMU_0166 or MODMU_0208 or MODMU_2394 or MODMU_2395 or MODMU_5067 or MODMU_5068 or MODMU_5366 or MODMU_5368

11. 2-Oxoglutarate dehydrogenase complex, EC 1.2.1.52, 1.2.4.2, 1.8.1.4, 2.3.1.61
   CoA + 2-oxoglutarate + NAD(+) <=> NADH(2-) + CO(2) + succinyl-CoA(5-)  (intracellular)
   Genes: MODMU_1468 or MODMU_1659 or MODMU_3549 or MODMU_3550 or MODMU_4568 or MODMU_4773 or MODMU_4952 or MODMU_4953

12. 2-oxoglutarate:[dihydrolipoyllysine-residue succinyltransferase]-lipoyllysine 2-oxidoreductase (decarboxylating, acceptor-succinylating), EC 1.2.4.2
   2 H(+) + 2-oxoglutarate + Enzyme N6-(lipoyl)lysine <=> CO(2) + [Dihydrolipoyllysine-residue succinyltransferase] S-succinyldihydrolipoyllysine  (intracellular)
   Genes: MODMU_1468 or MODMU_1659 or MODMU_3549 or MODMU_3550 or MODMU_4568 or MODMU_4773 or MODMU_4952 or MODMU_4953

13. R09094
   H(+) + formate <=> CO(2) + H2  (intracellular)
   Genes: MODMU_0406 or MODMU_0407 or MODMU_0408 or MODMU_1321

14. RXN-13158.c, EC 1.1.1.85
   NAD(+) + (2R,3S)-3-isopropylmalate(2-) <=> NADH(2-) + CO(2) + 4-methyl-2-oxopentanoate  (intracellular)
   Genes: MODMU_4474

15. L-Histidinol:NAD+ oxidoreductase, EC 1.1.1.23
   3 H(+) + 2 NADH(2-) + L-histidine zwitterion <=> L-histidinol(1+) + H2O + 2 NAD(+)  (intracellular)
   Genes: MODMU_3433

16. citrate hydroxymutase, EC 4.2.1.3
   isocitrate(3-) <=> citrate  (intracellular)
   Genes: MODMU_3591

17. 3-isopropylmalate dehydratase, EC 4.2.1.33
   (2S)-2-isopropylmalate(2-) <=> (2R,3S)-3-isopropylmalate(2-)  (intracellular)
   Genes: MODMU_4463 or MODMU_4462

18. BIOMASS_REACTION
   glycine + L-tyrosine zwitterion + L-aspartate(1-) + L-lysinium(1+) + L-threonine zwitterion + L-isoleucine zwitterion + L-leucine zwitterion + L-valine zwitterion + L-argininium(1+) + L-asparagine zwitterion + glutamate(1-) + L-glutamine zwitterion + L-proline + L-histidine zwitterion + L-alanine zwitterion + L-serine + L-cysteine zwitterion + L-methionine zwitterion + L-phenylalanine + L-tryptophan zwitterion + AMP + GMP(3-) + CMP + UMP(2-) + dAMP + dGMP(2-) + dCMP(2-) + dTMP + glycogen + ATP => ADP + phosphate + biomass  (biomass)